UDP-D-apiose biosynthesis

Organism: Phaseolus vulgaris
Source: Plant Reactome R-PVU-5654894; GO: UDP-D-apiose biosynthetic process (GO:0033352)

Inferred computationally, by protein orthology, from the curated rice pathway; names of forms and residue numbers follow that pathway's proteins.

Part of: Carbohydrate metabolism

Steps:

1. UDP-?-D-glucuronate [cytosol]->UDP-alpha-D-apiose [cytosol]
Inputs: UDP-?-D-glucuronate + H+
Outputs: UDP-alpha-D-apiose + CO2
Location: cytosol
Enzyme or catalyst: Homologues of UDP-D-apiose/UDP-D-xylose synthase (LOC_Os01g73790), catalytic activity
Where:
  UDP-?-D-glucuronate = UDP-alpha-D-glucuronate(3-)
  Homologues of UDP-D-apiose/UDP-D-xylose synthase (LOC_Os01g73790) = any of LOC137818896, LOC137835672

Members (2): LOC137818896, LOC137835672